A KEGG organism pathway
Organism: Zoogloeaceae bacteirum Par-f-2 (Prokaryotes > Bacteria > Betaproteobacteria > unclassified Zoogloeaceae)
Derived from the reference map by orthology, which does not show that the pathway is active here.

Interactions and regulation (reference wiring, genes placed by orthology)
C3497_03155 [MMAB] activates Cob(II)alamin by binding.
Cobamide coenzyme activates C3497_01635 [MUT].
Cobamide coenzyme binds C3497_01640 [MMAA].
C3497_01640 [MMAA] binds C3497_01635 [MUT].

Genes
C3497_03155: cob(I)yrinic acid a,c-diamide adenosyltransferase [K00798; EC 2.5.1.17]
C3497_01640: methylmalonyl Co-A mutase-associated GTPase MeaB [K07588; EC 3.6.5.-]
C3497_01635: methylmalonyl-CoA mutase [K01847; EC 5.4.99.2]
C3497_14135: methionine synthase [K00548; EC 2.1.1.13]

Name of this pathway: Cobalamin transport and metabolism - Zoogloeaceae bacteirum Par-f-2
KEGG pathway zpa04980
Class: Organismal Systems > Digestive system
